Organism: Lentibacillus salicampi. Proteins placed by automatic annotation (unreviewed entries).

Member: glucose-6-phosphate isomerase (EC 5.3.1.9). Genes: pgi (E4U82_10350, A0A4Y9AAB2)
  alpha-D-glucose 6-phosphate = beta-D-fructose 6-phosphate [RHEA:11816]
Member: triose-phosphate isomerase (EC 5.3.1.1). Genes: tpiA (E4U82_07680, A0A4Y9AE30)
  D-glyceraldehyde 3-phosphate = dihydroxyacetone phosphate [RHEA:18585]
Member: phosphoenolpyruvate carboxykinase (ATP) (EC 4.1.1.49). Genes: pckA (E4U82_10460, A0A4Y9AAE0)
  oxaloacetate + ATP = phosphoenolpyruvate + ADP + CO2 [RHEA:18617]
Member: L-serine ammonia-lyase (EC 4.3.1.17). Genes: sdaAB (E4U82_01570, A0A4Y9AFN1)
  L-serine = pyruvate + NH4(+) [RHEA:19169]

Pathway: gluconeogenesis (carbohydrate biosynthesis) in Lentibacillus salicampi.
